L-serine biosynthesis in Sphingomonas ginsenosidivorax

Class: Amino-acid biosynthesis. Proteins placed by automatic annotation (unreviewed entries).

Sub-pathway: L-serine from 3-phospho-D-glycerate
Step 1 of 3: phosphoglycerate dehydrogenase (EC 1.1.1.95); 2-oxoglutarate reductase (EC 1.1.1.399). Genes: FSB78_12800 (A0A5C6UHP1)
  (2R)-3-phosphoglycerate + NAD(+) = 3-phosphooxypyruvate + NADH + H(+) [RHEA:12641]
  (R)-2-hydroxyglutarate + NAD(+) = 2-oxoglutarate + NADH + H(+) [RHEA:49612]
Step 2 of 3: phosphoserine transaminase (EC 2.6.1.52). Genes: FSB78_12805 (A0A5C6UG45)
  O-phospho-L-serine + 2-oxoglutarate = 3-phosphooxypyruvate + L-glutamate [RHEA:14329]
Step 3 of 3: phosphoserine phosphatase (EC 3.1.3.3). Genes: serB (FSB78_06245, A0A5C6UCX4)
  O-phospho-D-serine + H2O = D-serine + phosphate [RHEA:24873]
  O-phospho-L-serine + H2O = L-serine + phosphate [RHEA:21208]
